# Sulfoquinovose metabolism - Ornithinimicrobium avium
KEGG pathway orn00566
Organism: Ornithinimicrobium avium (Prokaryotes > Bacteria > Actinomycetota > Ornithinimicrobium)
Genes are placed on KEGG's reference pathway by orthology. The organism may not use every step.
Only part of this genome's gene assignments is listed here.

## Reactions
- 6-Sulfo-beta-D-quinovose <=> 6-Deoxy-6-sulfo-D-fructose (R10765, EC 5.3.1.31). Catalysed by sulfoquinovose isomerase: DV701_04810.
- UDP-glucose => UDP-6-sulfoquinovose. UDP-glucose + Sulfite <=> UDP-6-sulfoquinovose + H2O (R05775, EC 3.13.1.1). Catalysed by UDP-sulfoquinovose synthase: DV701_16175.
- (2R)-3-Sulfolactate <=> 3-Sulfopyruvate. (2R)-3-Sulfolactate + NAD+ <=> 3-Sulfopyruvate + NADH + H+ (R07136, EC 1.1.1.37). Catalysed by malate dehydrogenase: DV701_17735.
